One subsystem of EMBL GEMs Capnocytophaga haemolytica CCUG 32990, a genome-scale metabolic model of Capnocytophaga haemolytica CCUG 32990: 4 reactions and 3 genes.
The model file names no subsystems; reactions are grouped by the subsystem or pathway that their identifiers have in BiGG, VMH, KEGG or MetaCyc, so a group may be only a fragment of its pathway.

1. DCMP deaminase, EC 3.5.4.12
   DCMP + H+ + H2O ⇌ DUMP + Ammonium  (cytosol)
   Genes: WP_066429406.1

2. ITP:cytidine 5'-phosphotransferase, EC 2.7.1.48
   Cytidine + ITP → CMP + H+ + IDP  (cytosol)
   Genes: WP_066428881.1

3. Pyruvate kinase(5), EC 2.7.1.40
   H+ + IDP + Phosphoenolpyruvate → ITP + Pyruvate  (cytosol)
   Genes: WP_066427960.1

4. Uridine kinase (ITP:Uridine), EC 2.7.1.48
   ITP + Uridine → H+ + IDP + UMP  (cytosol)
   Genes: WP_066428881.1

Genes: WP_066429406.1, WP_066428881.1, WP_066427960.1

Subsystem: Pyrimidine metabolism